Purine nucleoside salvage in Aureobasidium pullulans EXF-150

Class: Purine metabolism. Proteins placed by automatic annotation (unreviewed entries).

Member: purine-nucleoside phosphorylase (EC 2.4.2.1). Genes: M438DRAFT_347261 (A0A074XAC2)
  a purine D-ribonucleoside + phosphate = a purine nucleobase + alpha-D-ribose 1-phosphate [RHEA:19805]
